A KEGG organism pathway
Organism: Protaetiibacter sp. SSC-01 (Prokaryotes > Bacteria > Actinomycetota > Protaetiibacter)
Derived from the reference map by orthology, which does not show that the pathway is active here.
Only part of this genome's gene assignments is listed here.

## Reactions
* 4-Aminobutanoate <=> Succinate semialdehyde. 4-Aminobutanoate + 2-Oxoglutarate <=> Succinate semialdehyde + L-Glutamate (R01648, EC 2.6.1.19). Catalysed by 4-aminobutyrate aminotransferase / (S)-3-amino-2-methylpropionate transaminase / 5-aminovalerate transaminase: gabT (H4J02_06005), gabT (H4J02_06020).
* Succinate <=> Fumarate. Quinone + Succinate <=> Hydroquinone + Fumarate (R02164, EC 1.3.5.1). Catalysed by succinate dehydrogenase membrane anchor subunit: H4J02_11560.
* Pyruvate => (S)-2-Acetolactate. (S)-2-Acetolactate + CO2 <=> 2 Pyruvate (R00226, EC 2.2.1.6). Catalysed by acetolactate synthase I/III small subunit: ilvN (H4J02_10900).

Name of this pathway: Butanoate metabolism - Protaetiibacter sp. SSC-01
KEGG pathway proa00650
Class: Metabolism > Carbohydrate metabolism
